One subsystem of Minicystis-rosea (paromita98/RECONSTRUCTION-OF-GENOME-SCALE-METABOLIC-MODEL), a genome-scale metabolic model of Minicystis rosea: 10 reactions and 15 genes.

1. L-Glutamate:NAD+ oxidoreductase (deaminating), EC 1.4.1.3
   H2O + NAD + L-Glutamate <-> H+ + NH3 + NADH + 2-Oxoglutarate  (cytosol)
   Genes: NZ_CP016211_1_7954315_7953320

2. (S)-alpha-hydroxyglutarate dehydrogenase, EC 1.1.1.399
   NAD + (S)-2-Hydroxyglutarate <-> H+ + NADH + 2-Oxoglutarate  (cytosol)
   Genes: NZ_CP016211_1_15123232_15122030

3. rxn11732, EC 1.1.1.399
   NAD + 2-Hydroxyglutarate <-> H+ + NADH + 2-Oxoglutarate  (cytosol)
   Genes: NZ_CP016211_1_15123232_15122030

4. KETOGLUTREDUCT-RXN, EC 1.1.1.399
   NAD + (R)-2-Hydroxyglutarate <-> H+ + NADH + 2-Oxoglutarate  (cytosol)
   Genes: NZ_CP016211_1_15123232_15122030

5. Butyryl-CoA dehydrogenase (Etf complex), EC 1.3.1.109
   2 NADH + Crotonyl-CoA + 2 Oxidizedferredoxin -> 2 NAD + Butyryl-CoA + 2 Reducedferredoxin  (cytosol)
   Genes: NZ_CP016211_1_10260505_10259369 or NZ_CP016211_1_10947486_10946278 or NZ_CP016211_1_11441501_11442628 or NZ_CP016211_1_12069918_12068788 or NZ_CP016211_1_12903599_12902478 or NZ_CP016211_1_13009530_13008382 or NZ_CP016211_1_13296540_13297664 or NZ_CP016211_1_14079093_14080229 or NZ_CP016211_1_1888611_1889738 or NZ_CP016211_1_2004127_2005248 or NZ_CP016211_1_8252097_8253245

6. Butanoyl-CoA:acetate CoA-transferase, EC 2.8.3.1, 2.8.3.8
   Acetate + Butyryl-CoA <-> Acetyl-CoA + Butyrate  (cytosol)
   Genes: NZ_CP016211_1_7473151_7472519 and NZ_CP016211_1_7473909_7473172

7. Acetoacetyl-CoA:acetate CoA-transferase, EC 2.8.3.1, 2.8.3.8
   Acetate + Acetoacetyl-CoA <-> Acetyl-CoA + Acetoacetate  (cytosol)
   Genes: NZ_CP016211_1_7473151_7472519 and NZ_CP016211_1_7473909_7473172

8. 3-hydroxy-5-oxohexanoyl-CoA:acetate CoA-transferase, EC 2.8.3.1, 2.8.3.8
   H+ + Acetyl-CoA + 3-Hydroxy-5-oxohexanoate <-> Acetate + 3-Hydroxy-5-oxohexanoyl-CoA  (cytosol)
   Genes: NZ_CP016211_1_7473151_7472519 and NZ_CP016211_1_7473909_7473172

9. Acyl-CoA:acetate CoA-transferase, EC 2.8.3.1, 2.8.3.8
   Acetate + Acyl-CoA -> H+ + Acetyl-CoA + Alkanate  (cytosol)
   Genes: NZ_CP016211_1_7473151_7472519 and NZ_CP016211_1_7473909_7473172

10. Acetyl-CoA:hexanoate-CoA transferase, EC 2.8.3.1, 2.8.3.8
   Acetyl-CoA + Hexanoate <-> Acetate + Hexanoyl-CoA  (cytosol)
   Genes: NZ_CP016211_1_7473151_7472519 and NZ_CP016211_1_7473909_7473172

Subsystem: L-glutamate degradation XI (reductive Stickland reaction)